Sprr1b
Organism: Rattus norvegicus (translated from human by orthology)
Identifier: A0A0G2K2L3

Regulation collected from pathway and interaction resources:
- Jun (Transcription factor Jun) induces transcription of Sprr1b [ExTRI, JASPAR, NTNU.Curated, RegNetwork, TFactS, TRED, TRRD, TRRUST, DoRothEA confidence A; PMID 10918063, 11792626, 12682075, 15510217]
- Elf3 (ETS-related transcription factor Elf-3) induces transcription of Sprr1b [ARACNe-GTEx, ExTRI, GEREDB, SIGNOR, TRRUST, DoRothEA confidence D; PMID 12682075, 9733767]
- Fosl1 (Fos-related antigen 1) induces transcription of Sprr1b [ExTRI, NTNU.Curated; PMID 11313996, 12682075]
- Creb1 (Cyclic AMP-responsive element-binding protein 1) induces transcription of Sprr1b [HTRI, HTRIdb, DoRothEA confidence D; PMID 20042643]
- Ehf induces transcription of Sprr1b [ARACNe-GTEx, ExTRI, GEREDB, SIGNOR, TRRUST, DoRothEA confidence A; PMID 12682075]
- Fosl2 induces transcription of Sprr1b [NTNU.Curated; PMID 11313996]
- Zeb1 (Zinc finger E-box-binding homeobox 1) induces transcription of Sprr1b [DoRothEA-A, HTRI, HTRIdb, TRRUST, DoRothEA confidence A; PMID 20042643]